Organism: Homo sapiens
Evidence: text mining, prediction, high-throughput screens or automatic expansion of pathway diagrams; not curated as such by hand

Text-mined or predicted regulation:
1. Transcription factors without a cited paper, each regulates transcription of [this gene product]: ARID2, CDX2, TCF4, ZNF175 [ReMap, DoRothEA confidence D]; CEBPA, CTCF, E2F1, ESR1, GATA2, HNF4A, STAT1, TFAP2C [PAZAR, DoRothEA confidence D]; EGR1 [HOCOMOCO, PAZAR, DoRothEA confidence C]; FOXA1 [ENCODE-proximal, PAZAR, DoRothEA confidence D]; GATA6 [ARACNe-GTEx, ReMap, DoRothEA confidence C]; PRDM14 [PAZAR, ReMap, DoRothEA confidence B]

Target: PKDCC
Identifier: Q504Y2
Protein name: Extracellular tyrosine-protein kinase PKDCC